Lysine biosynthesis in Dictyostelium purpureum
Subsystem of Path2Models BMID000000142276, a genome-scale metabolic model of Dictyostelium purpureum. It holds 8 reactions and 9 genes.
The model assigns no subsystems; reactions are grouped by the KEGG pathway of their KEGG reaction, so a group may be only a fragment of its pathway. Arrows are two-way because the pipeline did not curate directions.

1. LL-2,6-Diaminoheptanedioate 2-epimerase (MNXR1432_i), EC 5.1.1.7
   (2S,6S)-2,6-diaminopimelic acid dizwitterion <=> meso-2,6-diaminopimelic acid dizwitterion  (intracellular)
   Genes: DICPUDRAFT_155352 or DICPUDRAFT_157530 or DICPUDRAFT_27357

2. L-2-aminoadipate-6-semialdehyde:NAD(P)+ 6-oxidoreductase (MNXR59445_i), EC 1.2.1.31
   H(+) + L-2-aminoadipate + ATP <=> diphosphate(3-) + L-Aminoadipate_adenylate  (intracellular)
   Genes: DICPUDRAFT_151785

3. L-2-Aminoadipate-6-semialdehyde:NAD(P)+ 6-oxidoreductase (MNXR59725_i), EC 1.2.1.31
   L-Aminoadipate_adenylate + Holo-Lys2 <=> H(+) + AMP + alpha-Aminoadipoyl-S-acyl enzyme  (intracellular)
   Genes: DICPUDRAFT_151785

4. L-2-Aminoadipate-6-semialdehyde:NAD(P)+ 6-oxidoreductase (MNXR48677_i), EC 1.2.1.31
   H(+) + alpha-Aminoadipoyl-S-acyl enzyme + NADPH <=> allysine zwitterion + NADP(+) + Holo-Lys2  (intracellular)
   Genes: DICPUDRAFT_151785

5. N6-(L-1,3-Dicarboxypropyl)-L-lysine:NADP+ oxidoreductase (MNXR32358_i), EC 1.5.1.10, 1.5.1.9
   H2O + L-saccharopine + NADP(+) <=> H(+) + allysine zwitterion + NADPH + L-glutamate  (intracellular)
   Genes: DICPUDRAFT_86861 or DICPUDRAFT_51448

6. L-2-aminoadipate:2-oxoglutarate aminotransferase (MNXR30562_i), EC 2.6.1.39
   2-oxoglutarate + L-2-aminoadipate <=> 2-oxoadipate(2-) + L-glutamate  (intracellular)
   Genes: DICPUDRAFT_37021

7. 2-Hydroxybutane-1,2,4-tricarboxylate hydro-lyase (MNXR3441_i), EC 4.2.1.114, 4.2.1.36, 4.2.1.79
   H2O + but-1-ene-1,2,4-tricarboxylate <=> (2R)-homocitrate  (intracellular)
   Genes: DICPUDRAFT_45137 or DICPUDRAFT_48011

8. N6-(L-1,3-Dicarboxypropyl)-L-lysine:NAD+ oxidoreductase (L-lysine-forming) (MNXR4761_i), EC 1.5.1.7
   H2O + L-saccharopine + NAD(+) <=> H(+) + NADH(2-) + 2-oxoglutarate + L-lysinium(1+)  (intracellular)
   Genes: DICPUDRAFT_51448

Genes: DICPUDRAFT_155352, DICPUDRAFT_157530, DICPUDRAFT_27357, DICPUDRAFT_86861, DICPUDRAFT_51448, DICPUDRAFT_151785, DICPUDRAFT_37021, DICPUDRAFT_45137, DICPUDRAFT_48011